Organism: Mucuna pruriens. Proteins placed by automatic annotation (unreviewed entries).

Member: prostaglandin-E synthase (EC 5.3.99.3). Genes: ptges2 (CR513_32179, A0A371G7Z4), ptges2 (CR513_31442, A0A371G9B3)
  prostaglandin H2 = prostaglandin E2 [RHEA:12893]
  prostaglandin H2 = (12S)-hydroxy-(5Z,8E,10E)-heptadecatrienoate + malonaldehyde [RHEA:48644]

Pathway: prostaglandin biosynthesis (lipid metabolism) in Mucuna pruriens.
